Pathway: Pyrimidine metabolism - Shewanella vesiculosa
KEGG pathway svm00240
Organism: Shewanella vesiculosa (Prokaryotes > Bacteria > other Gammaproteobacteria > Shewanella)
Derived from the reference map by orthology, which does not show that the pathway is active here.
Only part of this genome's gene assignments is listed here.
Class: Metabolism > Nucleotide metabolism

[Deoxyribonucleotide biosynthesis, ADP/GDP/CDP/UDP => dATP/dGTP/dCTP/dUTP (module M00053, complete in this genome)]
Step 1: ADP => dADP. dADP + Thioredoxin disulfide + H2O <=> Thioredoxin + ADP (R02017, EC 1.17.4.1). Catalysed by ribonucleoside-diphosphate reductase alpha chain: nrdA (KDH10_001102); ribonucleoside-diphosphate reductase beta chain: nrdB (KDH10_001103).
Step 2: dADP => dATP. ATP + dADP <=> ADP + dATP (R01137, EC 2.7.4.6). Catalysed by nucleoside-diphosphate kinase: ndk (KDH10_001374).
Step 3: New starting compound: GDP => dGDP. dGDP + Thioredoxin disulfide + H2O <=> GDP + Thioredoxin (R02019, EC 1.17.4.1). Catalysed by ribonucleoside-diphosphate reductase alpha chain: nrdA; ribonucleoside-diphosphate reductase beta chain: nrdB.
Step 4: dGDP => dGTP. ATP + dGDP <=> ADP + dGTP (R01857, EC 2.7.4.6). Catalysed by nucleoside-diphosphate kinase: ndk.
Step 5: New starting compound: CDP => dCDP. dCDP + Thioredoxin disulfide + H2O <=> Thioredoxin + CDP (R02024, EC 1.17.4.1). Catalysed by ribonucleoside-diphosphate reductase alpha chain: nrdA; ribonucleoside-diphosphate reductase beta chain: nrdB.
Step 6: dCDP <=> dCTP. ATP + dCDP <=> ADP + dCTP (R02326, EC 2.7.4.6). Catalysed by nucleoside-diphosphate kinase: ndk.
Step 7: New starting compound: UDP => dUDP. dUDP + Thioredoxin disulfide + H2O <=> Thioredoxin + UDP (R02018, EC 1.17.4.1). Catalysed by ribonucleoside-diphosphate reductase alpha chain: nrdA; ribonucleoside-diphosphate reductase beta chain: nrdB.
Step 8: dUDP <=> dUTP. ATP + dUDP <=> ADP + dUTP (R02331, EC 2.7.4.6). Catalysed by nucleoside-diphosphate kinase: ndk.

[De novo pyrimidine biosynthesis, glutamine (+ PRPP) => UMP (module M00051, partly present)]
Step 1: L-Glutamine => Carbamoyl phosphate. 2 ATP + L-Glutamine + HCO3- + H2O <=> 2 ADP + Orthophosphate + L-Glutamate + Carbamoyl phosphate (R00575, EC 6.3.5.5). Catalysed by carbamoyl-phosphate synthase large subunit: carB (KDH10_001996); carbamoyl-phosphate synthase small subunit: carA (KDH10_001997).
Step 2: Carbamoyl phosphate => N-Carbamoyl-L-aspartate. Carbamoyl phosphate + L-Aspartate <=> Orthophosphate + N-Carbamoyl-L-aspartate (R01397, EC 2.1.3.2). Catalysed by aspartate carbamoyltransferase catalytic subunit: KDH10_004072.
Step 3: N-Carbamoyl-L-aspartate <=> (S)-Dihydroorotate. Reaction R01993.
Step 4: (S)-Dihydroorotate <=> Orotate. (S)-Dihydroorotate + Quinone <=> Orotate + Hydroquinone (R01868, EC 1.3.5.2). Catalysed by dihydroorotate dehydrogenase: pyrD (KDH10_000718).
Step 5: Orotate + 5-Phospho-alpha-D-ribose 1-diphosphate <=> Orotidine 5'-phosphate. Orotidine 5'-phosphate + Diphosphate <=> Orotate + 5-Phospho-alpha-D-ribose 1-diphosphate (R01870, EC 2.4.2.10). Catalysed by orotate phosphoribosyltransferase: pyrE (KDH10_003315).
Step 6: Orotidine 5'-phosphate => UMP. Orotidine 5'-phosphate <=> UMP + CO2 (R00965, EC 4.1.1.23). Catalysed by orotidine-5'-phosphate decarboxylase: pyrF (KDH10_001088).

[Pyrimidine deoxyribonucleotide biosynthesis, UDP => dTTP (module M00938, partly present)]
Step 1: UDP => dUDP. Reaction R02018 (nrdA, nrdB), as in step 7 of module M00053.
Step 2: dUDP <=> dUTP. Reaction R02331 (ndk), as in step 8 of module M00053.
Step 3: dUTP => dUMP. dUTP + H2O <=> dUMP + Diphosphate (R02100, EC 3.6.1.23). Catalysed by dUTP diphosphatase: dut (KDH10_003319).
Step 4: dUMP => dTMP. Reaction R02101 or R06613.
Step 5: dTMP => dTDP. ATP + dTMP <=> ADP + dTDP (R02094, EC 2.7.4.9). Catalysed by dTMP kinase: KDH10_000698.
Step 6: dTDP <=> dTTP. ATP + dTDP <=> ADP + dTTP (R02093, EC 2.7.4.6). Catalysed by nucleoside-diphosphate kinase: ndk.

[Pyrimidine ribonucleotide biosynthesis, UMP => UDP/UTP,CDP/CTP (module M00052, partly present)]
Step 1: UMP <=> UDP. ATP + UMP <=> ADP + UDP (R00158, EC 2.7.4.22). Catalysed by uridylate kinase: pyrH (KDH10_001646).
Step 2: UDP <=> UTP. ATP + UDP <=> ADP + UTP (R00156, EC 2.7.4.6). Catalysed by nucleoside-diphosphate kinase: ndk.
Step 3: UTP => CTP. Reaction R00571 or R00573.
Step 4: CTP <=> CDP. ATP + CDP <=> ADP + CTP (R00570, EC 2.7.4.6). Catalysed by nucleoside-diphosphate kinase: ndk.

[Further reactions]
- Uracil => UMP. UMP + Diphosphate <=> Uracil + 5-Phospho-alpha-D-ribose 1-diphosphate (R00966, EC 2.4.2.9). Catalysed by uracil phosphoribosyltransferase: upp (KDH10_000482).
- UMP => Uridine. UMP + H2O <=> Uridine + Orthophosphate (R00963, EC 3.1.3.5, 3.1.3.-). Catalysed by 5'-nucleotidase: KDH10_001306; 5'/3'-nucleotidase: surE (KDH10_001919); pyrimidine 5'-nucleotidase: yjjG (KDH10_002659); 5'-nucleotidase / UDP-sugar diphosphatase: KDH10_000648.
- Uridine => UMP. ATP + Uridine <=> ADP + UMP (R00964, EC 2.7.1.48). Catalysed by uridine kinase: udk (KDH10_000694).
- UMP => Uracil. UMP + H2O <=> Uracil + D-Ribose 5-phosphate (R12955, EC 3.2.2.10). Catalysed by pyrimidine/purine-5'-nucleotide nucleosidase: KDH10_000154.
- Uridine => UMP. UTP + Uridine <=> UDP + UMP (R00967). Catalysed by uridine kinase: udk.
- Uridine => UMP. GTP + Uridine <=> GDP + UMP (R00968, EC 2.7.1.48). Catalysed by uridine kinase: udk.
- Uridine => UMP. ITP + Uridine <=> IDP + UMP (R00970). Catalysed by uridine kinase: udk.
- Uridine => Uracil. Uridine + H2O <=> Uracil + D-Ribose (R01080, EC 3.2.2.3, 3.2.2.8). Catalysed by pyrimidine-specific ribonucleoside hydrolase: rihA (KDH10_003109).
- Uridine <=> Uracil. Uridine + Orthophosphate <=> Uracil + alpha-D-Ribose 1-phosphate (R01876, EC 2.4.2.3). Catalysed by uridine phosphorylase: udp (KDH10_003645).
- Uridine => UMP. dGTP + Uridine <=> dGDP + UMP (R01880). Catalysed by uridine kinase: udk.
- Uridine => UMP. dTTP + Uridine <=> dTDP + UMP (R02097). Catalysed by uridine kinase: udk.
- Uridine => UMP. dCTP + Uridine <=> dCDP + UMP (R02327). Catalysed by uridine kinase: udk.
- Uridine => UMP. dUTP + Uridine <=> dUDP + UMP (R02332). Catalysed by uridine kinase: udk.
- dUMP => dUDP. ATP + dUMP <=> ADP + dUDP (R02098, EC 2.7.4.9). Catalysed by dTMP kinase: KDH10_000698.
- dUMP => Deoxyuridine. dUMP + H2O <=> Deoxyuridine + Orthophosphate (R02102, EC 3.1.3.5, 3.1.3.89, 3.1.3.-). Catalysed by 5'-nucleotidase: KDH10_001306; 5'/3'-nucleotidase: surE; 5'-deoxynucleotidase: yfbR (KDH10_000874); pyrimidine 5'-nucleotidase: yjjG; 5'-nucleotidase / UDP-sugar diphosphatase: KDH10_000648.
- Deoxyuridine <=> Uracil. Deoxyuridine + Orthophosphate <=> Uracil + 2-Deoxy-D-ribose 1-phosphate (R02484, EC 2.4.2.3, 2.4.2.4). Catalysed by uridine phosphorylase: udp; thymidine phosphorylase: deoA (KDH10_001968).
- dTMP => Thymidine. dTMP + H2O <=> Thymidine + Orthophosphate (R01569, EC 3.1.3.5, 3.1.3.89, 3.1.3.-). Catalysed by 5'-nucleotidase: KDH10_001306; 5'/3'-nucleotidase: surE; 5'-deoxynucleotidase: yfbR; pyrimidine 5'-nucleotidase: yjjG; 5'-nucleotidase / UDP-sugar diphosphatase: KDH10_000648.
- dTMP => Thymine. dTMP + H2O <=> Thymine + 2-Deoxy-D-ribose 1-phosphate (R12956, EC 3.2.2.10). Catalysed by pyrimidine/purine-5'-nucleotide nucleosidase: KDH10_000154.
- Thymidine <=> Thymine + 2-Deoxy-D-ribose 1-phosphate. Thymidine + Orthophosphate <=> Thymine + 2-Deoxy-D-ribose 1-phosphate (R01570, EC 2.4.2.4). Catalysed by thymidine phosphorylase: deoA.
- dTTP => dTMP. dTTP + H2O <=> dTMP + Diphosphate (R11323, EC 3.6.1.9, 3.6.1.-). Catalysed by nucleoside triphosphate diphosphatase: mazG (KDH10_001926); nucleoside triphosphate pyrophosphatase: maf (KDH10_003417).
- UTP => UMP. UTP + H2O <=> UMP + Diphosphate (R00662, EC 3.6.1.9, 3.6.1.-). Catalysed by nucleoside triphosphate diphosphatase: mazG; nucleoside triphosphate pyrophosphatase: maf.
- UTP => dUTP. UTP + Formate <=> dUTP + CO2 + H2O (R11635, EC 1.1.98.6). Catalysed by ribonucleoside-triphosphate reductase (formate): nrdD (KDH10_001400).
- CTP => CMP. CTP + H2O <=> CMP + Diphosphate (R00515, EC 3.6.1.9, 3.6.1.-). Catalysed by nucleoside triphosphate diphosphatase: mazG; nucleoside triphosphate pyrophosphatase: maf.
- CMP => Cytosine. CMP + H2O <=> Cytosine + D-Ribose 5-phosphate (R00510, EC 3.2.2.10). Catalysed by pyrimidine/purine-5'-nucleotide nucleosidase: KDH10_000154.
- Cytidine => CMP. ATP + Cytidine <=> ADP + CMP (R00513, EC 2.7.1.48). Catalysed by uridine kinase: udk.
- CMP => Cytidine. CMP + H2O <=> Cytidine + Orthophosphate (R00511, EC 3.1.3.5, 3.1.3.-). Catalysed by 5'-nucleotidase: KDH10_001306; 5'/3'-nucleotidase: surE; pyrimidine 5'-nucleotidase: yjjG; 5'-nucleotidase / UDP-sugar diphosphatase: KDH10_000648.
- Cytidine => CMP. UTP + Cytidine <=> UDP + CMP (R00516). Catalysed by uridine kinase: udk.
- CMP <=> CDP. ATP + CMP <=> ADP + CDP (R00512, EC 2.7.4.25). Catalysed by CMP/dCMP kinase: cmk (KDH10_001093).
- dCMP => dUMP. dCMP + H2O <=> dUMP + Ammonia (R01663, EC 3.5.4.12). Catalysed by dCMP deaminase: KDH10_003575.
- dCMP => Deoxycytidine. dCMP + H2O <=> Deoxycytidine + Orthophosphate (R01664, EC 3.1.3.5, 3.1.3.89, 3.1.3.-). Catalysed by 5'-nucleotidase: KDH10_001306; 5'/3'-nucleotidase: surE; 5'-deoxynucleotidase: yfbR; pyrimidine 5'-nucleotidase: yjjG; 5'-nucleotidase / UDP-sugar diphosphatase: KDH10_000648.
- dCMP <=> dCDP. ATP + dCMP <=> ADP + dCDP (R01665, EC 2.7.4.25). Catalysed by CMP/dCMP kinase: cmk.
- 2'-Deoxy-5-hydroxymethylcytidine-5'-diphosphate => 2'-Deoxy-5-hydroxymethylcytidine-5'-triphosphate. 2'-Deoxy-5-hydroxymethylcytidine-5'-diphosphate + ATP <=> 2'-Deoxy-5-hydroxymethylcytidine-5'-triphosphate + ADP (R00139, EC 2.7.4.6). Catalysed by nucleoside-diphosphate kinase: ndk.
- Deoxycytidine => Deoxyuridine. Deoxycytidine + H2O <=> Deoxyuridine + Ammonia (R02485, EC 3.5.4.5). Catalysed by cytidine deaminase: cdd (KDH10_001279).
- dCTP => dUTP. dCTP + H2O <=> dUTP + Ammonia (R02325, EC 3.5.4.13). Catalysed by dCTP deaminase: dcd (KDH10_000695).
- Cytidine => CMP. GTP + Cytidine <=> GDP + CMP (R00517, EC 2.7.1.48). Catalysed by uridine kinase: udk.
- Cytidine => CMP. dATP + Cytidine <=> dADP + CMP (R01548). Catalysed by uridine kinase: udk.
- Cytidine => Uridine. Cytidine + H2O <=> Uridine + Ammonia (R01878, EC 3.5.4.5). Catalysed by cytidine deaminase: cdd.
- Cytidine => CMP. dGTP + Cytidine <=> dGDP + CMP (R02091). Catalysed by uridine kinase: udk.
- Cytidine => Cytosine. Cytidine + H2O <=> Cytosine + D-Ribose (R02137, EC 3.2.2.8). Catalysed by pyrimidine-specific ribonucleoside hydrolase: rihA.
- Cytidine => CMP. dCTP + Cytidine <=> dCDP + CMP (R02371). Catalysed by uridine kinase: udk.
- Cytidine => CMP. dUTP + Cytidine <=> dUDP + CMP (R02372). Catalysed by uridine kinase: udk.
- CTP => dCTP. CTP + Formate <=> dCTP + CO2 + H2O (R11636, EC 1.1.98.6). Catalysed by ribonucleoside-triphosphate reductase (formate): nrdD.
- 3'-UMP => Uridine. 3'-UMP + H2O <=> Uridine + Orthophosphate (R01877, EC 3.1.3.6). Catalysed by 5'/3'-nucleotidase: surE.
- 3'-CMP => Cytidine. 3'-CMP + H2O <=> Cytidine + Orthophosphate (R02370, EC 3.1.3.6). Catalysed by 5'/3'-nucleotidase: surE.

[Modules complete in this genome]
- Deoxyribonucleotide biosynthesis, ADP/GDP/CDP/UDP => dATP/dGTP/dCTP/dUTP (M00053)
